Organism: Serinibacter arcticus. Proteins placed by automatic annotation (unreviewed entries).

Sub-pathway: (S)-lactate from pyruvate
Step 1 of 1: L-lactate dehydrogenase (EC 1.1.1.27). Genes: ldh (C8046_04500, A0A2U1ZSZ3), ldh (SERN_0073, A0A4Z1E8S3)
  (S)-lactate + NAD(+) = pyruvate + NADH + H(+) [RHEA:23444]

Pathway: pyruvate fermentation to lactate (fermentation) in Serinibacter arcticus.
